Polyunsaturated fatty acid biosynthesis in Bison bison bison

Class: Lipid metabolism. Proteins placed by automatic annotation (unreviewed entries).

Member: very-long-chain 3-oxoacyl-CoA synthase (EC 2.3.1.199). Genes: ELOVL3 (A0A6P3IZ99)
  a very-long-chain acyl-CoA + malonyl-CoA + H(+) = a very-long-chain 3-oxoacyl-CoA + CO2 + CoA [RHEA:32727]
Member: very-long-chain 3-oxoacyl-CoA synthase (EC 2.3.1.199). Genes: ELOVL5 (A0A6P3HLI5)
  a very-long-chain acyl-CoA + malonyl-CoA + H(+) = a very-long-chain 3-oxoacyl-CoA + CO2 + CoA [RHEA:32727]
  (5Z,8Z,11Z,14Z)-eicosatetraenoyl-CoA + malonyl-CoA + H(+) = (7Z,10Z,13Z,16Z)-3-oxodocosatetraenoyl-CoA + CO2 + CoA [RHEA:36475]
  (9Z,12Z)-octadecadienoyl-CoA + malonyl-CoA + H(+) = (11Z,14Z)-3-oxoicosa-11,14-dienoyl-CoA + CO2 + CoA [RHEA:36503]
  (9Z,12Z,15Z)-octadecatrienoyl-CoA + malonyl-CoA + H(+) = (11Z,14Z,17Z)-3-oxoeicosatrienoyl-CoA + CO2 + CoA [RHEA:36523]
  (9Z)-octadecenoyl-CoA + malonyl-CoA + H(+) = 3-oxo-(11Z)-eicosenoyl-CoA + CO2 + CoA [RHEA:36511]
  (6Z,9Z,12Z,15Z)-octadecatetraenoyl-CoA + malonyl-CoA + H(+) = 3-oxo-(8Z,11Z,14Z,17Z)-eicosatetraenoyl-CoA + CO2 + CoA [RHEA:35391]
  (6Z,9Z,12Z)-octadecatrienoyl-CoA + malonyl-CoA + H(+) = 3-oxo-(8Z,11Z,14Z)-eicosatrienoyl-CoA + CO2 + CoA [RHEA:35379]
  (9Z)-hexadecenoyl-CoA + malonyl-CoA + H(+) = 3-oxo-(11Z)-octadecenoyl-CoA + CO2 + CoA [RHEA:39675]
  (11Z)-octadecenoyl-CoA + malonyl-CoA + H(+) = 3-oxo-(13Z)-eicosenoyl-CoA + CO2 + CoA [RHEA:39679]
Member: acyl-CoA (8-3)-desaturase (EC 1.14.19.44). Genes: FADS1 (A0A6P3ICT0)
  (8Z,11Z,14Z,17Z)-eicosatetraenoyl-CoA + 2 Fe(II)-[cytochrome b5] + O2 + 2 H(+) = (5Z,8Z,11Z,14Z,17Z)-eicosapentaenoyl-CoA + 2 Fe(III)-[cytochrome b5] + 2 H2O [RHEA:46420]
  (8Z,11Z,14Z)-eicosatrienoyl-CoA + 2 Fe(II)-[cytochrome b5] + O2 + 2 H(+) = (5Z,8Z,11Z,14Z)-eicosatetraenoyl-CoA + 2 Fe(III)-[cytochrome b5] + 2 H2O [RHEA:46424]
  (11E)-octadecenoyl-CoA + 2 Fe(II)-[cytochrome b5] + O2 + 2 H(+) = (5Z,11E)-octadecadienoyl-CoA + 2 Fe(III)-[cytochrome b5] + 2 H2O [RHEA:46060]
Member: acyl-CoA 6-desaturase (EC 1.14.19.3). Genes: FADS2 (A0A6P3IK26)
  (9Z,12Z,15Z)-octadecatrienoyl-CoA + 2 Fe(II)-[cytochrome b5] + O2 + 2 H(+) = (6Z,9Z,12Z,15Z)-octadecatetraenoyl-CoA + 2 Fe(III)-[cytochrome b5] + 2 H2O [RHEA:47144]
  (9Z,12Z)-octadecadienoyl-CoA + 2 Fe(II)-[cytochrome b5] + O2 + 2 H(+) = (6Z,9Z,12Z)-octadecatrienoyl-CoA + 2 Fe(III)-[cytochrome b5] + 2 H2O [RHEA:47140]
  (11E)-octadecenoyl-CoA + 2 Fe(II)-[cytochrome b5] + O2 + 2 H(+) = (6Z,11E)-octadecadienoyl-CoA + 2 Fe(III)-[cytochrome b5] + 2 H2O [RHEA:46064]
  (9Z,12Z,15Z,18Z,21Z)-tetracosapentaenoyl-CoA + 2 Fe(II)-[cytochrome b5] + O2 + 2 H(+) = (6Z,9Z,12Z,15Z,18Z,21Z)-tetracosahexaenoyl-CoA + 2 Fe(III)-[cytochrome b5] + 2 H2O [RHEA:36999]
  (11Z,14Z)-eicosadienoyl-CoA + 2 Fe(II)-[cytochrome b5] + O2 + 2 H(+) = (8Z,11Z,14Z)-eicosatrienoyl-CoA + 2 Fe(III)-[cytochrome b5] + 2 H2O [RHEA:39567]
  (11Z,14Z,17Z)-eicosatrienoyl-CoA + 2 Fe(II)-[cytochrome b5] + O2 + 2 H(+) = (8Z,11Z,14Z,17Z)-eicosatetraenoyl-CoA + 2 Fe(III)-[cytochrome b5] + 2 H2O [RHEA:39571]
